Pathway: Purine metabolism - Pseudomonas abietaniphila
KEGG pathway pabn00230
Organism: Pseudomonas abietaniphila (Prokaryotes > Bacteria > other Gammaproteobacteria > Pseudomonas)
Genes are placed on KEGG's reference pathway by orthology. The organism may not use every step.
Only part of this genome's gene assignments is listed here.
Class: Metabolism > Nucleotide metabolism

De novo purine biosynthesis, PRPP + glutamine => IMP (module M00048, complete in this genome):
Step 1: 5-Phospho-alpha-D-ribose 1-diphosphate + L-Glutamine => 5-Phosphoribosylamine. 5-Phosphoribosylamine + Diphosphate + L-Glutamate <=> L-Glutamine + 5-Phospho-alpha-D-ribose 1-diphosphate + H2O (R01072, EC 2.4.2.14). Catalysed by amidophosphoribosyltransferase: purF (ABDX87_05600).
Step 2: 5-Phosphoribosylamine => 5'-Phosphoribosylglycinamide. Reaction R04144.
Step 3: 5'-Phosphoribosylglycinamide => 5'-Phosphoribosyl-N-formylglycinamide. Reaction R04325 or R06974.
Step 4: 5'-Phosphoribosyl-N-formylglycinamide => 2-(Formamido)-N1-(5'-phosphoribosyl)acetamidine. ATP + 5'-Phosphoribosyl-N-formylglycinamide + L-Glutamine + H2O <=> ADP + Orthophosphate + 2-(Formamido)-N1-(5'-phosphoribosyl)acetamidine + L-Glutamate (R04463, EC 6.3.5.3). Catalysed by phosphoribosylformylglycinamidine synthase: purL (ABDX87_19235).
Step 5: 2-(Formamido)-N1-(5'-phosphoribosyl)acetamidine => Aminoimidazole ribotide. ATP + 2-(Formamido)-N1-(5'-phosphoribosyl)acetamidine <=> ADP + Orthophosphate + Aminoimidazole ribotide (R04208, EC 6.3.3.1). Catalysed by phosphoribosylformylglycinamidine cyclo-ligase: purM (ABDX87_06545).
Step 6: Aminoimidazole ribotide => 5-Carboxyamino-1-(5-phospho-D-ribosyl)imidazole. Reaction R07404.
Step 7: 5-Carboxyamino-1-(5-phospho-D-ribosyl)imidazole <=> 1-(5-Phospho-D-ribosyl)-5-amino-4-imidazolecarboxylate. Reaction R07405.
Step 8: 1-(5-Phospho-D-ribosyl)-5-amino-4-imidazolecarboxylate <=> 1-(5'-Phosphoribosyl)-5-amino-4-(N-succinocarboxamide)-imidazole. Reaction R04591.
Step 9: 1-(5'-Phosphoribosyl)-5-amino-4-(N-succinocarboxamide)-imidazole <=> 1-(5'-Phosphoribosyl)-5-amino-4-imidazolecarboxamide. 1-(5'-Phosphoribosyl)-5-amino-4-(N-succinocarboxamide)-imidazole <=> Fumarate + 1-(5'-Phosphoribosyl)-5-amino-4-imidazolecarboxamide (R04559, EC 4.3.2.2). Catalysed by adenylosuccinate lyase: purB (ABDX87_05330).
Step 10: 1-(5'-Phosphoribosyl)-5-amino-4-imidazolecarboxamide => 1-(5'-Phosphoribosyl)-5-formamido-4-imidazolecarboxamide. 10-Formyltetrahydrofolate + 1-(5'-Phosphoribosyl)-5-amino-4-imidazolecarboxamide <=> Tetrahydrofolate + 1-(5'-Phosphoribosyl)-5-formamido-4-imidazolecarboxamide (R04560, EC 2.1.2.3). Catalysed by phosphoribosylaminoimidazolecarboxamide formyltransferase / IMP cyclohydrolase: purH (ABDX87_16970).
Step 11: 1-(5'-Phosphoribosyl)-5-formamido-4-imidazolecarboxamide <=> IMP. IMP + H2O <=> 1-(5'-Phosphoribosyl)-5-formamido-4-imidazolecarboxamide (R01127, EC 3.5.4.10). Catalysed by phosphoribosylaminoimidazolecarboxamide formyltransferase / IMP cyclohydrolase: purH.

Adenine ribonucleotide biosynthesis, IMP => ADP,ATP (module M00049, complete in this genome):
Step 1: IMP => N6-(1,2-Dicarboxyethyl)-AMP. Reaction R01135.
Step 2: N6-(1,2-Dicarboxyethyl)-AMP => AMP. N6-(1,2-Dicarboxyethyl)-AMP <=> Fumarate + AMP (R01083, EC 4.3.2.2). Catalysed by adenylosuccinate lyase: purB.
Step 3: AMP <=> ADP. Reaction R00127 or R00333.
Step 4: ADP <=> ATP. ATP + NDP <=> ADP + Nucleoside triphosphate (R00331, EC 2.7.4.6). Catalysed by nucleoside-diphosphate kinase: ndk (ABDX87_19115).

Guanine ribonucleotide biosynthesis, IMP => GDP,GTP (module M00050, partly present):
Step 1: IMP => Xanthosine 5'-phosphate. Reaction R01130.
Step 2: Xanthosine 5'-phosphate => GMP. ATP + Xanthosine 5'-phosphate + Ammonia <=> AMP + Diphosphate + GMP (R01230, EC 6.3.5.2). Catalysed by GMP synthase (glutamine-hydrolysing): guaA (ABDX87_19210). Alternatively: ATP + Xanthosine 5'-phosphate + L-Glutamine + H2O <=> AMP + Diphosphate + GMP + L-Glutamate (R01231, EC 6.3.5.2). Catalysed by GMP synthase (glutamine-hydrolysing): guaA.
Step 3: GMP <=> GDP. Reaction R00332.
Step 4: GDP <=> GTP. ATP + GDP <=> ADP + GTP (R00330, EC 2.7.4.6). Catalysed by nucleoside-diphosphate kinase: ndk.

Guanine ribonucleotide degradation, GMP => Urate (module M00959, partly present):
Step 1: GMP => Guanosine. GMP + H2O <=> Guanosine + Orthophosphate (R01227, EC 3.1.3.5, 3.1.3.-). Catalysed by 5'/3'-nucleotidase: surE (ABDX87_19800); GMP/IMP 5'-nucleotidase: yrfG (ABDX87_15160).
Step 2: Guanosine <=> Guanine. Reaction R02147.
Step 3: Guanine => Xanthine. Guanine + H2O <=> Xanthine + Ammonia (R01676, EC 3.5.4.3). Catalysed by guanine deaminase: guaD (ABDX87_22945).
Step 4: Xanthine => Urate. Reaction R02103 or R02107.

Further reactions:
  IMP => Inosine. IMP + H2O <=> Inosine + Orthophosphate (R01126, EC 3.1.3.5, 3.1.3.-). Catalysed by 5'/3'-nucleotidase: surE; GMP/IMP 5'-nucleotidase: yrfG.
  AMP => Adenosine. AMP + H2O <=> Adenosine + Orthophosphate (R00183, EC 3.1.3.5). Catalysed by 5'/3'-nucleotidase: surE.
  5-Hydroxy-2-oxo-4-ureido-2,5-dihydro-1H-imidazole-5-carboxylate => (S)-Allantoin. 5-Hydroxy-2-oxo-4-ureido-2,5-dihydro-1H-imidazole-5-carboxylate <=> (S)-Allantoin + CO2 (R06604, EC 4.1.1.97). Catalysed by 2-oxo-4-hydroxy-4-carboxy-5-ureidoimidazoline decarboxylase: uraD (ABDX87_22915).
  (S)-Allantoin <=> Allantoate. (S)-Allantoin + H2O <=> Allantoate (R02425, EC 3.5.2.5). Catalysed by allantoinase: puuE (ABDX87_22920).
  Allantoate <=> Urea. Allantoate + H2O <=> (S)-Ureidoglycolate + Urea (R02422, EC 3.5.3.4). Catalysed by allantoicase: alc (ABDX87_03645), alc (ABDX87_22910).
  AMP => Adenine. AMP + H2O <=> Adenine + D-Ribose 5-phosphate (R00182, EC 3.2.2.4). Catalysed by AMP nucleosidase: amn (ABDX87_10585).
  dADP <=> dATP. ATP + dADP <=> ADP + dATP (R01137, EC 2.7.4.6). Catalysed by nucleoside-diphosphate kinase: ndk.
  dAMP <=> Deoxyadenosine. dAMP + H2O <=> Deoxyadenosine + Orthophosphate (R02088, EC 3.1.3.5). Catalysed by 5'/3'-nucleotidase: surE.
  Xanthosine 5'-phosphate => Xanthosine. Xanthosine 5'-phosphate + H2O <=> Xanthosine + Orthophosphate (R02719, EC 3.1.3.5). Catalysed by 5'/3'-nucleotidase: surE.
  (S)-Allantoin <=> (R)(-)-Allantoin (R03925, EC 5.1.99.3). Catalysed by allantoin racemase: ABDX87_26515.
  Urea => HCO3- + Ammonia. Urea + 2 H2O <=> HCO3- + 2 Ammonia (R13420, EC 3.5.1.5). Catalysed by urease subunit alpha: ureC (ABDX87_16820); urease subunit gamma: ureA (ABDX87_16840).
  ATP => AMP. ATP + H2O <=> AMP + Diphosphate (R00087, EC 3.6.1.9). Catalysed by nucleoside triphosphate diphosphatase: mazG (ABDX87_06570).
  dGDP <=> dGTP. ATP + dGDP <=> ADP + dGTP (R01857, EC 2.7.4.6). Catalysed by nucleoside-diphosphate kinase: ndk.
  dGMP <=> Deoxyguanosine. dGMP + H2O <=> Deoxyguanosine + Orthophosphate (R01968, EC 3.1.3.5). Catalysed by 5'/3'-nucleotidase: surE.
  N6-Succino-2-amino-2'-deoxyadenylate => dZMP. N6-Succino-2-amino-2'-deoxyadenylate <=> dZMP + Fumarate (R12851, EC 4.3.2.2). Catalysed by adenylosuccinate lyase: purB.
  dZDP => dZTP. dZDP + ATP <=> dZTP + ADP (R12853, EC 2.7.4.6). Catalysed by nucleoside-diphosphate kinase: ndk.
  GTP => GMP. GTP + H2O <=> GMP + Diphosphate (R00426, EC 3.6.1.9). Catalysed by nucleoside triphosphate diphosphatase: mazG.
  GTP => Guanosine 3'-diphosphate 5'-triphosphate. ATP + GTP <=> AMP + Guanosine 3'-diphosphate 5'-triphosphate (R00429, EC 2.7.6.5). Catalysed by GTP pyrophosphokinase: relA (ABDX87_06575); GTP diphosphokinase / guanosine-3',5'-bis(diphosphate) 3'-diphosphatase: spoT (ABDX87_14395).
  Guanosine 3',5'-bis(diphosphate) <=> GDP. Guanosine 3',5'-bis(diphosphate) + H2O <=> GDP + Diphosphate (R00336, EC 3.1.7.2). Catalysed by GTP diphosphokinase / guanosine-3',5'-bis(diphosphate) 3'-diphosphatase: spoT.
  IDP <=> ITP. ATP + IDP <=> ADP + ITP (R00722, EC 2.7.4.6). Catalysed by nucleoside-diphosphate kinase: ndk.
  ITP => IMP. ITP + H2O <=> IMP + Diphosphate (R00720, EC 3.6.1.66, 3.6.1.8). Catalysed by nucleoside triphosphate diphosphatase: mazG.
  ADP-ribose => D-Ribose 5-phosphate. ADP-ribose + H2O <=> AMP + D-Ribose 5-phosphate (R01054, EC 3.6.1.-). Catalysed by ADP compounds hydrolase: nudE (ABDX87_15165).
  alpha-D-Ribose 1-phosphate <=> D-Ribose 5-phosphate (R01057, EC 5.4.2.2). Catalysed by phosphoglucomutase: pgm (ABDX87_26870).
  dIDP <=> dITP. ATP + dIDP <=> ADP + dITP (R03530, EC 2.7.4.6). Catalysed by nucleoside-diphosphate kinase: ndk.
  3'-AMP => Adenosine. 3'-AMP + H2O <=> Adenosine + Orthophosphate (R01562, EC 3.1.3.6). Catalysed by 5'/3'-nucleotidase: surE.
  Guanosine 3'-phosphate => Guanosine. Guanosine 3'-phosphate + H2O <=> Guanosine + Orthophosphate (R02148, EC 3.1.3.6). Catalysed by 5'/3'-nucleotidase: surE.
  Sulfate => Adenylyl sulfate. ATP + Sulfate <=> Diphosphate + Adenylyl sulfate (R00529, EC 2.7.7.4). Catalysed by bifunctional enzyme CysN/CysC: cysN (ABDX87_08815); sulfate adenylyltransferase subunit 2: cysD (ABDX87_08820).
  Adenylyl sulfate => 3'-Phosphoadenylyl sulfate. ATP + Adenylyl sulfate <=> ADP + 3'-Phosphoadenylyl sulfate (R00509, EC 2.7.1.25). Catalysed by bifunctional enzyme CysN/CysC: cysN.

Modules complete in this genome:
  De novo purine biosynthesis, PRPP + glutamine => IMP (M00048)
  Adenine ribonucleotide biosynthesis, IMP => ADP,ATP (M00049)
